Vesicle trafficking > post-Golgi trafficking > vesicle tethering > RAB5-RAB7-dependent pathway > MON1-CCZ1 RAB7 nucleotide exchange factor complex > component MON1/SAND
Erigeron canadensis, MapMan bin assignment (PLAZA 5.0)

Identifier: 22.3.4.5.5.1
Parent bin: Vesicle trafficking > post-Golgi trafficking > vesicle tethering > RAB5-RAB7-dependent pathway > MON1-CCZ1 RAB7 nucleotide exchange factor complex

Genes assigned to this bin (2):
- ECA238G1380
- ECA248G0778
